EMBL GEMs Jannaschia donghaensis CECT 7802: Amino acids and related molecules
Organism: Jannaschia donghaensis CECT 7802
11 reactions and 8 genes.
The model file names no subsystems; reactions are grouped by the subsystem or pathway that their identifiers have in BiGG, VMH, KEGG or MetaCyc, so a group may be only a fragment of its pathway.

reaction | equation | compartment | EC | gene rule | PMID
ARGN_1: Arginase | L-Arginine + H2O -> Urea + L Ornithine | cytosol | 3.5.3.1 | WP_055084707.1 | -
OCBT_1: Ornithine carbamoyltransferase | Carbamoyl phosphate + L Ornithine <-> L-Citrulline + H+ + Phosphate | cytosol | 2.1.3.3 | WP_055085000.1 | -
DHAD3: Dihydroxy acid dehydratase  2 3 dihydroxy 3 methylpentanoate | (R)-2,3-Dihydroxy-3-methylpentanoate -> H2O + R 2 Oxo 3 methylpentanoate | cytosol | - | WP_055083805.1 | -
ILEDHr: Isoleucine dehydrogenase | H2O + L-Isoleucine + NAD+ <-> H+ + NADH + Ammonium + R 2 Oxo 3 methylpentanoate | cytosol | 1.4.1.20, 1.4.1.9 | - | -
GGTAe2: Gamma glutamyltransferase | Reduced glutathione + H2O <-> Cys-Gly + L-Glutamate | extracellular space | 3.4.19, 3.4.19.13 | WP_055081690.1 | -
HSTPTr: Histidinol phosphate transaminase | L-Glutamate + 3-(Imidazol-4-yl)-2-oxopropyl phosphate -> 2-Oxoglutarate + H+ + L-Histidinol phosphate | cytosol | 2.6.1.9 | WP_055081804.1 or WP_055082835.1 | -
RHCYS: 5 deoxyribos 5 ylhomocysteinase | H2O + S-Ribosyl-L-homocysteine -> L-Homocysteine + D-Ribose | cytosol | 4.4.1.21 | - | -
SHSL3: O succinylhomoserine lyase  methanethiol | O-Succinyl-L-homoserine + Methanethiol -> H+ + L-Methionine + Succinate | cytosol | 4.2.99.9 | - | -
METSR_S2: L methionine S oxide reductase  H2O2 | Hydrogen peroxide + L-Methionine -> H2O + L Methionine S oxide | cytosol | - | WP_055083970.1 | -
METSR_S1: L methionine S oxide reductase  trdrd | Reduced thioredoxin + L Methionine S oxide -> H2O + L-Methionine + Oxidized thioredoxin | cytosol | 1.8.4.13, 1.8.4.14 | WP_055083970.1 | -
TRPAS1: Tryptophanase  L cysteine | L-Cysteine + H2O -> H+ + Hydrogen sulfide + Ammonium + Pyruvate | cytosol | 4.4.1.1, 4.4.1.28, 4.4.1.8 | WP_055086406.1 | -

Genes: WP_055084707.1, WP_055083805.1, WP_055081690.1, WP_055081804.1, WP_055082835.1, WP_055083970.1, WP_055085000.1, WP_055086406.1